# Lipopolysaccharide biosynthesis - Rhodanobacter glycinis
KEGG pathway rgl00540
Organism: Rhodanobacter glycinis (Prokaryotes > Bacteria > other Gammaproteobacteria > Rhodanobacter)
Derived from the reference map by orthology, which does not show that the pathway is active here.
Only part of this genome's gene assignments is listed here.
Class: Metabolism > Glycan biosynthesis and metabolism

## Reactions
UDP-N-acetyl-alpha-D-glucosamine => UDP-3-O-(3-hydroxytetradecanoyl)-N-acetylglucosamine. (3R)-3-Hydroxytetradecanoyl-[acyl-carrier protein] + UDP-N-acetyl-alpha-D-glucosamine <=> Acyl-carrier protein + UDP-3-O-(3-hydroxytetradecanoyl)-N-acetylglucosamine (R04567, EC 2.3.1.129). Catalysed by UDP-N-acetylglucosamine acyltransferase: lpxA (CS053_13320).
UDP-3-O-(3-hydroxytetradecanoyl)-D-glucosamine => UDP-2,3-bis(3-hydroxytetradecanoyl)glucosamine. UDP-3-O-(3-hydroxytetradecanoyl)-D-glucosamine + (3R)-3-Hydroxytetradecanoyl-[acyl-carrier protein] <=> UDP-2,3-bis(3-hydroxytetradecanoyl)glucosamine + Acyl-carrier protein (R04550, EC 2.3.1.191). Catalysed by UDP-3-O-[3-hydroxymyristoyl] glucosamine N-acyltransferase: lpxD (CS053_13310).
UDP-2,3-bis(3-hydroxytetradecanoyl)glucosamine => Lipid X. UDP-2,3-bis(3-hydroxytetradecanoyl)glucosamine + H2O <=> UMP + Lipid X (R04549, EC 3.6.1.54). Catalysed by UDP-2,3-diacylglucosamine hydrolase: CS053_07435.
